Organism: Vagococcus elongatus. Proteins placed by automatic annotation (unreviewed entries).

Sub-pathway: (S)-tetrahydrodipicolinate from L-aspartate
Step 1 of 4: aspartate kinase (EC 2.7.2.4). Genes: CBF29_02210 (A0A430B4E4)
  L-aspartate + ATP = 4-phospho-L-aspartate + ADP [RHEA:23776]
Step 2 of 4: aspartate-semialdehyde dehydrogenase (EC 1.2.1.11). Genes: asd (CBF29_09865, A0A430AQA3)
  L-aspartate 4-semialdehyde + phosphate + NADP(+) = 4-phospho-L-aspartate + NADPH + H(+) [RHEA:24284]
Step 3 of 4: 4-hydroxy-tetrahydrodipicolinate synthase (EC 4.3.3.7). Genes: dapA (CBF29_09875, A0A430AQB4)
  L-aspartate 4-semialdehyde + pyruvate = (2S,4S)-4-hydroxy-2,3,4,5-tetrahydrodipicolinate + H2O + H(+) [RHEA:34171]
Step 4 of 4: 4-hydroxy-tetrahydrodipicolinate reductase (EC 1.17.1.8). Genes: dapB (CBF29_09870, A0A430AQA4)
  (S)-2,3,4,5-tetrahydrodipicolinate + NAD(+) + H2O = (2S,4S)-4-hydroxy-2,3,4,5-tetrahydrodipicolinate + NADH + H(+) [RHEA:35323]
  (S)-2,3,4,5-tetrahydrodipicolinate + NADP(+) + H2O = (2S,4S)-4-hydroxy-2,3,4,5-tetrahydrodipicolinate + NADPH + H(+) [RHEA:35331]

Sub-pathway: DL-2,6-diaminopimelate from (S)-tetrahydrodipicolinate
Step 1 of 1: diaminopimelate dehydrogenase (EC 1.4.1.16). Genes: CBF29_07005 (A0A430AUY5)
  meso-2,6-diaminopimelate + NADP(+) + H2O = (S)-2-amino-6-oxoheptanedioate + NH4(+) + NADPH + H(+) [RHEA:13561]

Sub-pathway: L-lysine from DL-2,6-diaminopimelate
Step 1 of 1: diaminopimelate decarboxylase (EC 4.1.1.20). Genes: lysA (CBF29_09880, A0A430AQQ8)
  meso-2,6-diaminopimelate + H(+) = L-lysine + CO2 [RHEA:15101]

Pathway: L-lysine biosynthesis via DAP pathway (amino-acid biosynthesis) in Vagococcus elongatus.
